Organism: Sphingobacterium olei. Proteins placed by automatic annotation (unreviewed entries).

Sub-pathway: L-glutamate 5-semialdehyde from L-glutamate
Step 2 of 2: glutamate-5-semialdehyde dehydrogenase (EC 1.2.1.41). Genes: proA (FAZ15_19140, A0A4U0NEM2)
  L-glutamate 5-semialdehyde + phosphate + NADP(+) = L-glutamyl 5-phosphate + NADPH + H(+) [RHEA:19541]

Sub-pathway: L-proline from L-glutamate 5-semialdehyde
Step 1 of 1: pyrroline-5-carboxylate reductase (EC 1.5.1.2). Genes: proC (FAZ15_04860, A0A4U0P576)
  L-proline + NAD(+) = (S)-1-pyrroline-5-carboxylate + NADH + 2 H(+) [RHEA:14105]
  L-proline + NADP(+) = (S)-1-pyrroline-5-carboxylate + NADPH + 2 H(+) [RHEA:14109]

Pathway: L-proline biosynthesis (amino-acid biosynthesis) in Sphingobacterium olei.
